Organism: Solanum lycopersicum
Source: MapMan bin assignment (MapMan store resource 539)

Genes assigned to this bin (3):
- LOC101252470 (probable aminotransferase TAT2)
- LOC101264863 (probable aminotransferase TAT2)
- Solyc12g096240

MapMan bin: Redox homeostasis > tocopherol biosynthesis > tyrosine aminotransferase
Identifier: 10.6.1
Parent bin: Redox homeostasis > tocopherol biosynthesis
